Pathway: Pentose phosphate pathway - Acinetobacter nosocomialis
KEGG pathway ano00030
Organism: Acinetobacter nosocomialis (Prokaryotes > Bacteria > other Gammaproteobacteria > Acinetobacter)
The steps and any description are KEGG's general ones. This genome's genes are matched to them by orthology.
Class: Metabolism > Carbohydrate metabolism

[Pentose phosphate pathway, non-oxidative phase, fructose-6P => ribose-5P (module M00007, complete in this genome)]
1. D-Fructose 6-phosphate + D-Glyceraldehyde 3-phosphate <=> D-Erythrose 4-phosphate + D-Xylulose 5-phosphate (R01067, EC 2.2.1.1). Catalysed by transketolase: RR32_10290.
2. D-Erythrose 4-phosphate + D-Fructose 6-phosphate <=> Sedoheptulose 7-phosphate + D-Glyceraldehyde 3-phosphate. Sedoheptulose 7-phosphate + D-Glyceraldehyde 3-phosphate <=> D-Erythrose 4-phosphate + D-Fructose 6-phosphate (R08575, EC 2.2.1.2). Catalysed by transaldolase: RR32_07585.
3. Sedoheptulose 7-phosphate + D-Glyceraldehyde 3-phosphate <=> D-Ribose 5-phosphate + D-Xylulose 5-phosphate (R01641, EC 2.2.1.1). Catalysed by transketolase: RR32_10290.
4. D-Xylulose 5-phosphate <=> D-Ribulose 5-phosphate. D-Ribulose 5-phosphate <=> D-Xylulose 5-phosphate (R01529, EC 5.1.3.1). Catalysed by ribulose-phosphate 3-epimerase: RR32_14805.
5. D-Ribulose 5-phosphate <=> D-Ribose 5-phosphate. D-Ribose 5-phosphate <=> D-Ribulose 5-phosphate (R01056, EC 5.3.1.6). Catalysed by ribose 5-phosphate isomerase A: RR32_08280.

[Pentose phosphate pathway (Pentose phosphate cycle) (module M00004, partly present)]
1. beta-D-Glucose 6-phosphate => D-Glucono-1,5-lactone 6-phosphate. Reaction R02736 or R10907. No gene is listed for this step.
2. D-Glucono-1,5-lactone 6-phosphate => 6-Phospho-D-gluconate. D-Glucono-1,5-lactone 6-phosphate + H2O <=> 6-Phospho-D-gluconate (R02035, EC 3.1.1.31). Catalysed by 6-phosphogluconolactonase: RR32_07195.
3. 6-Phospho-D-gluconate => D-Ribulose 5-phosphate. Reaction R01528 or R10221. No gene is listed for this step.
4. D-Ribulose 5-phosphate <=> D-Xylulose 5-phosphate. Reaction R01529 (RR32_14805), as in step 4 of module M00007.
5. From the product of step 3: D-Ribulose 5-phosphate <=> D-Ribose 5-phosphate. Reaction R01056 (RR32_08280), as in step 5 of module M00007.
6. D-Ribose 5-phosphate + D-Xylulose 5-phosphate <=> Sedoheptulose 7-phosphate + D-Glyceraldehyde 3-phosphate. Reaction R01641 (RR32_10290), as in step 3 of module M00007.
7. Sedoheptulose 7-phosphate + D-Glyceraldehyde 3-phosphate <=> D-Erythrose 4-phosphate + D-Fructose 6-phosphate. Reaction R08575 (RR32_07585), as in step 2 of module M00007.
8. D-Erythrose 4-phosphate + D-Xylulose 5-phosphate <=> D-Fructose 6-phosphate + D-Glyceraldehyde 3-phosphate. Reaction R01067 (RR32_10290), as in step 1 of module M00007.
9. D-Fructose 6-phosphate <=> alpha-D-Glucose 6-phosphate. alpha-D-Glucose 6-phosphate <=> D-Fructose 6-phosphate (R13199, EC 5.3.1.9). Catalysed by glucose-6-phosphate isomerase: RR32_17710.
10. alpha-D-Glucose 6-phosphate <=> beta-D-Glucose 6-phosphate (R02739, EC 5.3.1.9). Catalysed by glucose-6-phosphate isomerase: RR32_17710.

[Entner-Doudoroff pathway, glucose-6P => glyceraldehyde-3P + pyruvate (module M00008, partly present)]
1. beta-D-Glucose 6-phosphate => D-Glucono-1,5-lactone 6-phosphate. Reaction R02736. No gene is listed for this step.
2. D-Glucono-1,5-lactone 6-phosphate => 6-Phospho-D-gluconate. Reaction R02035 (RR32_07195), as in step 2 of module M00004.
3. 6-Phospho-D-gluconate => 2-Dehydro-3-deoxy-6-phospho-D-gluconate. 6-Phospho-D-gluconate <=> 2-Dehydro-3-deoxy-6-phospho-D-gluconate + H2O (R02036, EC 4.2.1.12). Catalysed by phosphogluconate dehydratase: RR32_15620.
4. 2-Dehydro-3-deoxy-6-phospho-D-gluconate <=> D-Glyceraldehyde 3-phosphate + Pyruvate (R05605, EC 4.1.2.14). Catalysed by 2-dehydro-3-deoxyphosphogluconate aldolase / (4S)-4-hydroxy-2-oxoglutarate aldolase: RR32_15615.

[Further reactions]
- D-Fructose 1,6-bisphosphate <=> D-Glyceraldehyde 3-phosphate. D-Fructose 1,6-bisphosphate <=> Glycerone phosphate + D-Glyceraldehyde 3-phosphate (R01068, EC 4.1.2.13). Catalysed by fructose-bisphosphate aldolase, class II: RR32_10160.
- D-Ribose 5-phosphate <=> 5-Phospho-alpha-D-ribose 1-diphosphate. ATP + D-Ribose 5-phosphate <=> AMP + 5-Phospho-alpha-D-ribose 1-diphosphate (R01049, EC 2.7.6.1). Catalysed by ribose-phosphate pyrophosphokinase: RR32_08880, RR32_14050.
- D-Glyceraldehyde 3-phosphate => 3-Phospho-D-glycerate. D-Glyceraldehyde 3-phosphate + NADP+ + H2O <=> 3-Phospho-D-glycerate + NADPH + H+ (R01058, EC 1.2.1.9). Catalysed by glyceraldehyde-3-phosphate dehydrogenase (NADP+): RR32_15600.
- D-Fructose 1,6-bisphosphate => D-Fructose 6-phosphate. D-Fructose 1,6-bisphosphate + H2O <=> D-Fructose 6-phosphate + Orthophosphate (R00762, EC 3.1.3.11). Catalysed by fructose-1,6-bisphosphatase I: RR32_04800.
- alpha-D-Glucose 6-phosphate <=> beta-D-Fructose 6-phosphate (R02740, EC 5.3.1.9). Catalysed by glucose-6-phosphate isomerase: RR32_17710.
- D-Gluconic acid => 6-Phospho-D-gluconate. ATP + D-Gluconic acid <=> ADP + 6-Phospho-D-gluconate (R01737, EC 2.7.1.12). Catalysed by gluconokinase: RR32_15605.
- D-Gluconic acid <=> 2-Keto-D-gluconic acid. D-Gluconic acid + NADP+ <=> 2-Keto-D-gluconic acid + NADPH + H+ (R01739, EC 1.1.1.215). Catalysed by glyoxylate/hydroxypyruvate/2-ketogluconate reductase: RR32_06385.
- alpha-D-Ribose 1-phosphate <=> D-Ribose 5-phosphate (R01057, EC 5.4.2.2). Catalysed by phosphomannomutase / phosphoglucomutase: RR32_13775.
- D-Glucose => D-Glucono-1,5-lactone. D-Glucose + Ubiquinone <=> D-Glucono-1,5-lactone + Ubiquinol (R06620, EC 1.1.5.2). Catalysed by quinoprotein glucose dehydrogenase: RR32_03140, RR32_08075.

[Modules complete in this genome]
- PRPP biosynthesis, ribose-5P => PRPP (M00005)
- Pentose phosphate pathway, non-oxidative phase, fructose-6P => ribose-5P (M00007)
